AGORA2 Sphingosinicella microcystinivorans B9: Fatty acid synthesis (part 1 of 3)
Organism: Sphingosinicella microcystinivorans B9
125 reactions and 73 genes.

- 2-methylpropionyl-ACP,isobutyryl-ACP + H+ + Malonyl-[acyl-carrier protein] → 4-methyl-3-oxo-pentanoyl-ACP + acyl carrier protein + CO2 in the cytosol. 2-methylpropionyl-ACPmalonyl-[acyl-carrier-protein] C-acyltransferase (decarboxylating) (EC 2.3.1.41), encoded by Sphingosinicella_microcystinivorans_B9__.RAST.CDS.2890 and Sphingosinicella_microcystinivorans_B9__.RAST.CDS.339.
- 4-methyl-3-oxo-pentanoyl-ACP + H+ + NADPH ⇌ 4-methyl-3-hydroxy-pentanoyl-ACP + NADP+ in the cytosol. 4-methyl-3-oxo-pentanoyl-ACPNADP+ oxidoreductase (EC 1.1.1.100), encoded by Sphingosinicella_microcystinivorans_B9__.RAST.CDS.3664 or Sphingosinicella_microcystinivorans_B9__.RAST.CDS.3176 or Sphingosinicella_microcystinivorans_B9__.RAST.CDS.3330 or Sphingosinicella_microcystinivorans_B9__.RAST.CDS.3445 or Sphingosinicella_microcystinivorans_B9__.RAST.CDS.3316 or Sphingosinicella_microcystinivorans_B9__.RAST.CDS.2072 or Sphingosinicella_microcystinivorans_B9__.RAST.CDS.1046 or Sphingosinicella_microcystinivorans_B9__.RAST.CDS.972 or Sphingosinicella_microcystinivorans_B9__.RAST.CDS.638 or Sphingosinicella_microcystinivorans_B9__.RAST.CDS.3334 or Sphingosinicella_microcystinivorans_B9__.RAST.CDS.1687 or Sphingosinicella_microcystinivorans_B9__.RAST.CDS.1421 or Sphingosinicella_microcystinivorans_B9__.RAST.CDS.193 or Sphingosinicella_microcystinivorans_B9__.RAST.CDS.2839 or Sphingosinicella_microcystinivorans_B9__.RAST.CDS.2901 or Sphingosinicella_microcystinivorans_B9__.RAST.CDS.1058 or Sphingosinicella_microcystinivorans_B9__.RAST.CDS.341 or Sphingosinicella_microcystinivorans_B9__.RAST.CDS.103 or Sphingosinicella_microcystinivorans_B9__.RAST.CDS.98 or Sphingosinicella_microcystinivorans_B9__.RAST.CDS.1070 or Sphingosinicella_microcystinivorans_B9__.RAST.CDS.926 or Sphingosinicella_microcystinivorans_B9__.RAST.CDS.2053.
- CoA + Dodecanoyl-ACP (n-C12:0ACP) ⇌ acyl carrier protein + Dodecanoyl-CoA (n-C12:0CoA) in the cytosol. [Acyl-carrier-protein] acetyltransferase, no gene assigned.
- 3-methylbutanoyl-ACP,isovaleryl-ACP + H+ + Malonyl-[acyl-carrier protein] → 5-methyl-3-oxo-hexanoyl-ACP + acyl carrier protein + CO2 in the cytosol. 3-methylbutanoyl-ACPmalonyl-[acyl-carrier-protein] C-acyltransferase (decarboxylating) (EC 2.3.1.41), encoded by Sphingosinicella_microcystinivorans_B9__.RAST.CDS.339 and Sphingosinicella_microcystinivorans_B9__.RAST.CDS.2890.
- 5-methyl-3-oxo-hexanoyl-ACP + H+ + NADPH ⇌ 5-methyl-3-hydroxy-hexanoyl-ACP + NADP+ in the cytosol. 5-methyl-3-oxo-hexanoyl-ACPNADP+ oxidoreductase (EC 1.1.1.100), encoded by Sphingosinicella_microcystinivorans_B9__.RAST.CDS.98 or Sphingosinicella_microcystinivorans_B9__.RAST.CDS.341 or Sphingosinicella_microcystinivorans_B9__.RAST.CDS.103 or Sphingosinicella_microcystinivorans_B9__.RAST.CDS.1058 or Sphingosinicella_microcystinivorans_B9__.RAST.CDS.2901 or Sphingosinicella_microcystinivorans_B9__.RAST.CDS.2053 or Sphingosinicella_microcystinivorans_B9__.RAST.CDS.926 or Sphingosinicella_microcystinivorans_B9__.RAST.CDS.1070 or Sphingosinicella_microcystinivorans_B9__.RAST.CDS.1046 or Sphingosinicella_microcystinivorans_B9__.RAST.CDS.972 or Sphingosinicella_microcystinivorans_B9__.RAST.CDS.2072 or Sphingosinicella_microcystinivorans_B9__.RAST.CDS.3445 or Sphingosinicella_microcystinivorans_B9__.RAST.CDS.3316 or Sphingosinicella_microcystinivorans_B9__.RAST.CDS.3330 or Sphingosinicella_microcystinivorans_B9__.RAST.CDS.3176 or Sphingosinicella_microcystinivorans_B9__.RAST.CDS.3664 or Sphingosinicella_microcystinivorans_B9__.RAST.CDS.193 or Sphingosinicella_microcystinivorans_B9__.RAST.CDS.2839 or Sphingosinicella_microcystinivorans_B9__.RAST.CDS.1421 or Sphingosinicella_microcystinivorans_B9__.RAST.CDS.1687 or Sphingosinicella_microcystinivorans_B9__.RAST.CDS.638 or Sphingosinicella_microcystinivorans_B9__.RAST.CDS.3334.
- 5-methyl-3-hydroxy-hexanoyl-ACP → 5-methyl-trans-hex-2-enoyl-ACP + H2O in the cytosol. 5-methyl-3-hydroxy-hexanoyl-ACP hydro-lyase (EC 4.2.1.59), no gene assigned.
- 5-methyl-trans-hex-2-enoyl-ACP + H+ + NADH → 5-methyl-hexanoyl-ACP + NAD+ in the cytosol. 5-methyl-trans-hex-2-enoyl-ACPNAD+ oxidoreductase (A-specific) (EC 1.3.1.9), encoded by Sphingosinicella_microcystinivorans_B9__.RAST.CDS.2232.
- 5-methyl-hexanoyl-ACP + H+ + Malonyl-[acyl-carrier protein] → 7-methyl-3-oxo-octanoyl-ACP + acyl carrier protein + CO2 in the cytosol. 5-methyl-hexanoyl-ACPmalonyl-[acyl-carrier-protein] C-acyltransferase (decarboxylating) (EC 2.3.1.41), encoded by Sphingosinicella_microcystinivorans_B9__.RAST.CDS.2890 and Sphingosinicella_microcystinivorans_B9__.RAST.CDS.339.
- 7-methyl-3-oxo-octanoyl-ACP + H+ + NADPH ⇌ 7-methyl-3-hydroxy-octanoyl-ACP + NADP+ in the cytosol. 7-methyl-3-oxo-octanoyl-ACPNADP+ oxidoreductase (EC 1.1.1.100), encoded by Sphingosinicella_microcystinivorans_B9__.RAST.CDS.3445 or Sphingosinicella_microcystinivorans_B9__.RAST.CDS.3316 or Sphingosinicella_microcystinivorans_B9__.RAST.CDS.3664 or Sphingosinicella_microcystinivorans_B9__.RAST.CDS.3330 or Sphingosinicella_microcystinivorans_B9__.RAST.CDS.3176 or Sphingosinicella_microcystinivorans_B9__.RAST.CDS.1046 or Sphingosinicella_microcystinivorans_B9__.RAST.CDS.972 or Sphingosinicella_microcystinivorans_B9__.RAST.CDS.2072 or Sphingosinicella_microcystinivorans_B9__.RAST.CDS.1687 or Sphingosinicella_microcystinivorans_B9__.RAST.CDS.3334 or Sphingosinicella_microcystinivorans_B9__.RAST.CDS.638 or Sphingosinicella_microcystinivorans_B9__.RAST.CDS.1421 or Sphingosinicella_microcystinivorans_B9__.RAST.CDS.193 or Sphingosinicella_microcystinivorans_B9__.RAST.CDS.2839 or Sphingosinicella_microcystinivorans_B9__.RAST.CDS.2901 or Sphingosinicella_microcystinivorans_B9__.RAST.CDS.1058 or Sphingosinicella_microcystinivorans_B9__.RAST.CDS.98 or Sphingosinicella_microcystinivorans_B9__.RAST.CDS.103 or Sphingosinicella_microcystinivorans_B9__.RAST.CDS.341 or Sphingosinicella_microcystinivorans_B9__.RAST.CDS.2053 or Sphingosinicella_microcystinivorans_B9__.RAST.CDS.1070 or Sphingosinicella_microcystinivorans_B9__.RAST.CDS.926.
- 7-methyl-3-hydroxy-octanoyl-ACP → 7-methyl-trans-oct-2-enoyl-ACP + H2O in the cytosol. 7-methyl-3-hydroxy-octanoyl-ACP hydro-lyase (EC 4.2.1.59), no gene assigned.
- 7-methyl-trans-oct-2-enoyl-ACP + H+ + NADH → 7-methyl-octanoyl-ACP + NAD+ in the cytosol. 7-methyl-trans-oct-2-enoyl-ACPNAD+ oxidoreductase (A-specific) (EC 1.3.1.9), encoded by Sphingosinicella_microcystinivorans_B9__.RAST.CDS.2232.
- 7-methyl-octanoyl-ACP + H+ + Malonyl-[acyl-carrier protein] → 9-methyl-3-oxo-decanoyl-ACP + acyl carrier protein + CO2 in the cytosol. 7-methyl-octanoyl-ACPmalonyl-[acyl-carrier-protein] C-acyltransferase (decarboxylating) (EC 2.3.1.41), encoded by Sphingosinicella_microcystinivorans_B9__.RAST.CDS.339 and Sphingosinicella_microcystinivorans_B9__.RAST.CDS.2890.
- 9-methyl-3-oxo-decanoyl-ACP + H+ + NADPH ⇌ 9-methyl-3-hydroxy-decanoyl-ACP + NADP+ in the cytosol. 9-methyl-3-oxo-decanoyl-ACPNADP+ oxidoreductase (EC 1.1.1.100), encoded by Sphingosinicella_microcystinivorans_B9__.RAST.CDS.1070 or Sphingosinicella_microcystinivorans_B9__.RAST.CDS.926 or Sphingosinicella_microcystinivorans_B9__.RAST.CDS.2053 or Sphingosinicella_microcystinivorans_B9__.RAST.CDS.341 or Sphingosinicella_microcystinivorans_B9__.RAST.CDS.103 or Sphingosinicella_microcystinivorans_B9__.RAST.CDS.98 or Sphingosinicella_microcystinivorans_B9__.RAST.CDS.2901 or Sphingosinicella_microcystinivorans_B9__.RAST.CDS.1058 or Sphingosinicella_microcystinivorans_B9__.RAST.CDS.1421 or Sphingosinicella_microcystinivorans_B9__.RAST.CDS.193 or Sphingosinicella_microcystinivorans_B9__.RAST.CDS.2839 or Sphingosinicella_microcystinivorans_B9__.RAST.CDS.638 or Sphingosinicella_microcystinivorans_B9__.RAST.CDS.3334 or Sphingosinicella_microcystinivorans_B9__.RAST.CDS.1687 or Sphingosinicella_microcystinivorans_B9__.RAST.CDS.2072 or Sphingosinicella_microcystinivorans_B9__.RAST.CDS.972 or Sphingosinicella_microcystinivorans_B9__.RAST.CDS.1046 or Sphingosinicella_microcystinivorans_B9__.RAST.CDS.3664 or Sphingosinicella_microcystinivorans_B9__.RAST.CDS.3176 or Sphingosinicella_microcystinivorans_B9__.RAST.CDS.3330 or Sphingosinicella_microcystinivorans_B9__.RAST.CDS.3445 or Sphingosinicella_microcystinivorans_B9__.RAST.CDS.3316.
- 9-methyl-3-hydroxy-decanoyl-ACP → 9-methyl-trans-dec-2-enoyl-ACP + H2O in the cytosol. 9-methyl-3-hydroxy-decanoyl-ACP hydro-lyase (EC 4.2.1.59), no gene assigned.
- 9-methyl-trans-dec-2-enoyl-ACP + H+ + NADH → 9-methyl-decanoyl-ACP + NAD+ in the cytosol. 9-methyl-trans-dec-2-enoyl-ACPNAD+ oxidoreductase (A-specific) (EC 1.3.1.9), encoded by Sphingosinicella_microcystinivorans_B9__.RAST.CDS.2232.
- 9-methyl-decanoyl-ACP + H+ + Malonyl-[acyl-carrier protein] → 11-methyl-3-oxo-dodecanoyl-ACP + acyl carrier protein + CO2 in the cytosol. 9-methyl-decanoyl-ACPmalonyl-[acyl-carrier-protein] C-acyltransferase (decarboxylating) (EC 2.3.1.41), encoded by Sphingosinicella_microcystinivorans_B9__.RAST.CDS.2890 and Sphingosinicella_microcystinivorans_B9__.RAST.CDS.339.
- 11-methyl-3-oxo-dodecanoyl-ACP + H+ + NADPH ⇌ 11-methyl-3-hydroxy-dodecanoyl-ACP + NADP+ in the cytosol. 11-methyl-3-oxo-dodecanoyl-ACPNADP+ oxidoreductase (EC 1.1.1.100), encoded by Sphingosinicella_microcystinivorans_B9__.RAST.CDS.972 or Sphingosinicella_microcystinivorans_B9__.RAST.CDS.1046 or Sphingosinicella_microcystinivorans_B9__.RAST.CDS.2072 or Sphingosinicella_microcystinivorans_B9__.RAST.CDS.3445 or Sphingosinicella_microcystinivorans_B9__.RAST.CDS.3316 or Sphingosinicella_microcystinivorans_B9__.RAST.CDS.3664 or Sphingosinicella_microcystinivorans_B9__.RAST.CDS.3176 or Sphingosinicella_microcystinivorans_B9__.RAST.CDS.3330 or Sphingosinicella_microcystinivorans_B9__.RAST.CDS.1421 or Sphingosinicella_microcystinivorans_B9__.RAST.CDS.193 or Sphingosinicella_microcystinivorans_B9__.RAST.CDS.2839 or Sphingosinicella_microcystinivorans_B9__.RAST.CDS.1687 or Sphingosinicella_microcystinivorans_B9__.RAST.CDS.638 or Sphingosinicella_microcystinivorans_B9__.RAST.CDS.3334 or Sphingosinicella_microcystinivorans_B9__.RAST.CDS.98 or Sphingosinicella_microcystinivorans_B9__.RAST.CDS.341 or Sphingosinicella_microcystinivorans_B9__.RAST.CDS.103 or Sphingosinicella_microcystinivorans_B9__.RAST.CDS.2901 or Sphingosinicella_microcystinivorans_B9__.RAST.CDS.1058 or Sphingosinicella_microcystinivorans_B9__.RAST.CDS.2053 or Sphingosinicella_microcystinivorans_B9__.RAST.CDS.1070 or Sphingosinicella_microcystinivorans_B9__.RAST.CDS.926.
- 11-methyl-3-hydroxy-dodecanoyl-ACP → 11-methyl-trans-dodec-2-enoyl-ACP + H2O in the cytosol. 11-methyl-3-hydroxy-dodecanoyl-ACP hydro-lyase (EC 4.2.1.59), no gene assigned.
- 11-methyl-trans-dodec-2-enoyl-ACP + H+ + NADH → 11-methyl-dodecanoyl-ACP + NAD+ in the cytosol. 11-methyl-trans-dodec-2-enoyl-ACPNAD+ oxidoreductase (A-specific) (EC 1.3.1.9), encoded by Sphingosinicella_microcystinivorans_B9__.RAST.CDS.2232.
- 11-methyl-dodecanoyl-ACP + H+ + Malonyl-[acyl-carrier protein] → 13-methyl-3-oxo-tetra-decanoyl-ACP + acyl carrier protein + CO2 in the cytosol. 11-methyl-dodecanoyl-ACPmalonyl-[acyl-carrier-protein] C-acyltransferase (decarboxylating) (EC 2.3.1.41), encoded by Sphingosinicella_microcystinivorans_B9__.RAST.CDS.2890 and Sphingosinicella_microcystinivorans_B9__.RAST.CDS.339.
- 13-methyl-3-oxo-tetra-decanoyl-ACP + H+ + NADPH ⇌ 13-methyl-3-hydroxy-tetra-decanoyl-ACP + NADP+ in the cytosol. 13-methyl-3-oxo-tetra-decanoyl-ACPNADP+ oxidoreductase (EC 1.1.1.100), encoded by Sphingosinicella_microcystinivorans_B9__.RAST.CDS.926 or Sphingosinicella_microcystinivorans_B9__.RAST.CDS.1070 or Sphingosinicella_microcystinivorans_B9__.RAST.CDS.2053 or Sphingosinicella_microcystinivorans_B9__.RAST.CDS.103 or Sphingosinicella_microcystinivorans_B9__.RAST.CDS.341 or Sphingosinicella_microcystinivorans_B9__.RAST.CDS.98 or Sphingosinicella_microcystinivorans_B9__.RAST.CDS.1058 or Sphingosinicella_microcystinivorans_B9__.RAST.CDS.2901 or Sphingosinicella_microcystinivorans_B9__.RAST.CDS.2839 or Sphingosinicella_microcystinivorans_B9__.RAST.CDS.193 or Sphingosinicella_microcystinivorans_B9__.RAST.CDS.1421 or Sphingosinicella_microcystinivorans_B9__.RAST.CDS.638 or Sphingosinicella_microcystinivorans_B9__.RAST.CDS.3334 or Sphingosinicella_microcystinivorans_B9__.RAST.CDS.1687 or Sphingosinicella_microcystinivorans_B9__.RAST.CDS.2072 or Sphingosinicella_microcystinivorans_B9__.RAST.CDS.1046 or Sphingosinicella_microcystinivorans_B9__.RAST.CDS.972 or Sphingosinicella_microcystinivorans_B9__.RAST.CDS.3330 or Sphingosinicella_microcystinivorans_B9__.RAST.CDS.3176 or Sphingosinicella_microcystinivorans_B9__.RAST.CDS.3664 or Sphingosinicella_microcystinivorans_B9__.RAST.CDS.3316 or Sphingosinicella_microcystinivorans_B9__.RAST.CDS.3445.
- 13-methyl-3-hydroxy-tetra-decanoyl-ACP → 13-methyl-trans-tetra-dec-2-enoyl-ACP + H2O in the cytosol. 13-methyl-3-hydroxy-tetra-decanoyl-ACP hydro-lyase (EC 4.2.1.59), no gene assigned.
- 13-methyl-trans-tetra-dec-2-enoyl-ACP + H+ + NADH → 13-methyl-tetra-decanoyl-ACP + NAD+ in the cytosol. 13-methyl-trans-tetra-dec-2-enoyl-ACPNAD+ oxidoreductase (A-specific) (EC 1.3.1.9), encoded by Sphingosinicella_microcystinivorans_B9__.RAST.CDS.2232.
- 13-methyl-tetra-decanoyl-ACP + H+ + Malonyl-[acyl-carrier protein] → 15-methyl-3-oxo-hexa-decanoyl-ACP + acyl carrier protein + CO2 in the cytosol. 13-methyl-tetra-decanoyl-ACPmalonyl-[acyl-carrier-protein] C-acyltransferase (decarboxylating) (EC 2.3.1.41), encoded by Sphingosinicella_microcystinivorans_B9__.RAST.CDS.339 and Sphingosinicella_microcystinivorans_B9__.RAST.CDS.2890.
- 15-methyl-3-oxo-hexa-decanoyl-ACP + H+ + NADPH ⇌ 15-methyl-3-hydroxy-hexa-decanoyl-ACP + NADP+ in the cytosol. 15-methyl-3-oxo-hexa-decanoyl-ACPNADP+ oxidoreductase (EC 1.1.1.100), encoded by Sphingosinicella_microcystinivorans_B9__.RAST.CDS.2053 or Sphingosinicella_microcystinivorans_B9__.RAST.CDS.1070 or Sphingosinicella_microcystinivorans_B9__.RAST.CDS.926 or Sphingosinicella_microcystinivorans_B9__.RAST.CDS.98 or Sphingosinicella_microcystinivorans_B9__.RAST.CDS.341 or Sphingosinicella_microcystinivorans_B9__.RAST.CDS.103 or Sphingosinicella_microcystinivorans_B9__.RAST.CDS.2901 or Sphingosinicella_microcystinivorans_B9__.RAST.CDS.1058 or Sphingosinicella_microcystinivorans_B9__.RAST.CDS.1421 or Sphingosinicella_microcystinivorans_B9__.RAST.CDS.2839 or Sphingosinicella_microcystinivorans_B9__.RAST.CDS.193 or Sphingosinicella_microcystinivorans_B9__.RAST.CDS.1687 or Sphingosinicella_microcystinivorans_B9__.RAST.CDS.638 or Sphingosinicella_microcystinivorans_B9__.RAST.CDS.3334 or Sphingosinicella_microcystinivorans_B9__.RAST.CDS.1046 or Sphingosinicella_microcystinivorans_B9__.RAST.CDS.972 or Sphingosinicella_microcystinivorans_B9__.RAST.CDS.2072 or Sphingosinicella_microcystinivorans_B9__.RAST.CDS.3316 or Sphingosinicella_microcystinivorans_B9__.RAST.CDS.3445 or Sphingosinicella_microcystinivorans_B9__.RAST.CDS.3664 or Sphingosinicella_microcystinivorans_B9__.RAST.CDS.3330 or Sphingosinicella_microcystinivorans_B9__.RAST.CDS.3176.
- 15-methyl-3-hydroxy-hexa-decanoyl-ACP → 15-methyl-trans-hexa-dec-2-enoyl-ACP + H2O in the cytosol. 15-methyl-3-hydroxy-hexa-decanoyl-ACP hydro-lyase (EC 4.2.1.59), no gene assigned.
- 15-methyl-trans-hexa-dec-2-enoyl-ACP + H+ + NADH → 15-methyl-hexa-decanoyl-ACP + NAD+ in the cytosol. 15-methyl-trans-hexa-dec-2-enoyl-ACPNAD+ oxidoreductase (A-specific) (EC 1.3.1.9), encoded by Sphingosinicella_microcystinivorans_B9__.RAST.CDS.2232.
- 2-methylbutanoyl-ACP,2-methylbutyryl-ACP + H+ + Malonyl-[acyl-carrier protein] → 4-methyl-3-oxo-hexanoyl-ACP + acyl carrier protein + CO2 in the cytosol. 4-methyl-3-oxo-hexanoyl-ACPmalonyl-[acyl-carrier-protein] C-acyltransferase (decarboxylating) (EC 2.3.1.41), encoded by Sphingosinicella_microcystinivorans_B9__.RAST.CDS.339 and Sphingosinicella_microcystinivorans_B9__.RAST.CDS.2890.
- 4-methyl-3-oxo-hexanoyl-ACP + H+ + NADPH ⇌ 4-methyl-3-hydroxy-hexanoyl-ACP + NADP+ in the cytosol. 4-methyl-3-oxo-hexanoyl-ACPNADP+ oxidoreductase (EC 1.1.1.100), encoded by Sphingosinicella_microcystinivorans_B9__.RAST.CDS.926 or Sphingosinicella_microcystinivorans_B9__.RAST.CDS.1070 or Sphingosinicella_microcystinivorans_B9__.RAST.CDS.2053 or Sphingosinicella_microcystinivorans_B9__.RAST.CDS.341 or Sphingosinicella_microcystinivorans_B9__.RAST.CDS.103 or Sphingosinicella_microcystinivorans_B9__.RAST.CDS.98 or Sphingosinicella_microcystinivorans_B9__.RAST.CDS.1058 or Sphingosinicella_microcystinivorans_B9__.RAST.CDS.2901 or Sphingosinicella_microcystinivorans_B9__.RAST.CDS.193 or Sphingosinicella_microcystinivorans_B9__.RAST.CDS.2839 or Sphingosinicella_microcystinivorans_B9__.RAST.CDS.1421 or Sphingosinicella_microcystinivorans_B9__.RAST.CDS.638 or Sphingosinicella_microcystinivorans_B9__.RAST.CDS.3334 or Sphingosinicella_microcystinivorans_B9__.RAST.CDS.1687 or Sphingosinicella_microcystinivorans_B9__.RAST.CDS.2072 or Sphingosinicella_microcystinivorans_B9__.RAST.CDS.972 or Sphingosinicella_microcystinivorans_B9__.RAST.CDS.1046 or Sphingosinicella_microcystinivorans_B9__.RAST.CDS.3330 or Sphingosinicella_microcystinivorans_B9__.RAST.CDS.3176 or Sphingosinicella_microcystinivorans_B9__.RAST.CDS.3664 or Sphingosinicella_microcystinivorans_B9__.RAST.CDS.3316 or Sphingosinicella_microcystinivorans_B9__.RAST.CDS.3445.
- 4-methyl-3-hydroxy-hexanoyl-ACP → 4-methyl-trans-hex-2-enoyl-ACP + H2O in the cytosol. 4-methyl-3-hydroxy-hexanoyl-ACP hydro-lyase (EC 4.2.1.59), no gene assigned.
- 4-methyl-trans-hex-2-enoyl-ACP + H+ + NADH → 4-methyl-hexanoyl-ACP + NAD+ in the cytosol. 4-methyl-trans-hex-2-enoyl-ACPNAD+ oxidoreductase (A-specific) (EC 1.3.1.9), encoded by Sphingosinicella_microcystinivorans_B9__.RAST.CDS.2232.
- 4-methyl-hexanoyl-ACP + H+ + Malonyl-[acyl-carrier protein] → 6-methyl-3-oxo-octanoyl-ACP + acyl carrier protein + CO2 in the cytosol. 4-methyl-hexanoyl-ACPmalonyl-[acyl-carrier-protein] C-acyltransferase (decarboxylating) (EC 2.3.1.41), encoded by Sphingosinicella_microcystinivorans_B9__.RAST.CDS.2890 and Sphingosinicella_microcystinivorans_B9__.RAST.CDS.339.
- 6-methyl-3-oxo-octanoyl-ACP + H+ + NADPH ⇌ 6-methyl-3-hydroxy-octanoyl-ACP + NADP+ in the cytosol. 6-methyl-3-oxo-octanoyl-ACPNADP+ oxidoreductase (EC 1.1.1.100), encoded by Sphingosinicella_microcystinivorans_B9__.RAST.CDS.98 or Sphingosinicella_microcystinivorans_B9__.RAST.CDS.341 or Sphingosinicella_microcystinivorans_B9__.RAST.CDS.103 or Sphingosinicella_microcystinivorans_B9__.RAST.CDS.2901 or Sphingosinicella_microcystinivorans_B9__.RAST.CDS.1058 or Sphingosinicella_microcystinivorans_B9__.RAST.CDS.2053 or Sphingosinicella_microcystinivorans_B9__.RAST.CDS.1070 or Sphingosinicella_microcystinivorans_B9__.RAST.CDS.926 or Sphingosinicella_microcystinivorans_B9__.RAST.CDS.972 or Sphingosinicella_microcystinivorans_B9__.RAST.CDS.1046 or Sphingosinicella_microcystinivorans_B9__.RAST.CDS.2072 or Sphingosinicella_microcystinivorans_B9__.RAST.CDS.3445 or Sphingosinicella_microcystinivorans_B9__.RAST.CDS.3316 or Sphingosinicella_microcystinivorans_B9__.RAST.CDS.3664 or Sphingosinicella_microcystinivorans_B9__.RAST.CDS.3330 or Sphingosinicella_microcystinivorans_B9__.RAST.CDS.3176 or Sphingosinicella_microcystinivorans_B9__.RAST.CDS.1421 or Sphingosinicella_microcystinivorans_B9__.RAST.CDS.2839 or Sphingosinicella_microcystinivorans_B9__.RAST.CDS.193 or Sphingosinicella_microcystinivorans_B9__.RAST.CDS.1687 or Sphingosinicella_microcystinivorans_B9__.RAST.CDS.638 or Sphingosinicella_microcystinivorans_B9__.RAST.CDS.3334.
- 6-methyl-3-hydroxy-octanoyl-ACP → 6-methyl-trans-oct-2-enoyl-ACP + H2O in the cytosol. 6-methyl-3-hydroxy-octanoyl-ACP hydro-lyase (EC 4.2.1.59), no gene assigned.
- 6-methyl-trans-oct-2-enoyl-ACP + H+ + NADH → 6-methyl-octanoyl-ACP + NAD+ in the cytosol. 6-methyl-trans-oct-2-enoyl-ACPNAD+ oxidoreductase (A-specific) (EC 1.3.1.9), encoded by Sphingosinicella_microcystinivorans_B9__.RAST.CDS.2232.
- 6-methyl-octanoyl-ACP + H+ + Malonyl-[acyl-carrier protein] → 8-methyl-3-oxo-decanoyl-ACP + acyl carrier protein + CO2 in the cytosol. 6-methyl-octanoyl-ACPmalonyl-[acyl-carrier-protein] C-acyltransferase (decarboxylating) (EC 2.3.1.41), encoded by Sphingosinicella_microcystinivorans_B9__.RAST.CDS.339 and Sphingosinicella_microcystinivorans_B9__.RAST.CDS.2890.
- 8-methyl-3-oxo-decanoyl-ACP + H+ + NADPH ⇌ 8-methyl-3-hydroxy-decanoyl-ACP + NADP+ in the cytosol. 8-methyl-3-oxo-decanoyl-ACPNADP+ oxidoreductase (EC 1.1.1.100), encoded by Sphingosinicella_microcystinivorans_B9__.RAST.CDS.2053 or Sphingosinicella_microcystinivorans_B9__.RAST.CDS.1070 or Sphingosinicella_microcystinivorans_B9__.RAST.CDS.926 or Sphingosinicella_microcystinivorans_B9__.RAST.CDS.98 or Sphingosinicella_microcystinivorans_B9__.RAST.CDS.341 or Sphingosinicella_microcystinivorans_B9__.RAST.CDS.103 or Sphingosinicella_microcystinivorans_B9__.RAST.CDS.2901 or Sphingosinicella_microcystinivorans_B9__.RAST.CDS.1058 or Sphingosinicella_microcystinivorans_B9__.RAST.CDS.1421 or Sphingosinicella_microcystinivorans_B9__.RAST.CDS.193 or Sphingosinicella_microcystinivorans_B9__.RAST.CDS.2839 or Sphingosinicella_microcystinivorans_B9__.RAST.CDS.1687 or Sphingosinicella_microcystinivorans_B9__.RAST.CDS.638 or Sphingosinicella_microcystinivorans_B9__.RAST.CDS.3334 or Sphingosinicella_microcystinivorans_B9__.RAST.CDS.972 or Sphingosinicella_microcystinivorans_B9__.RAST.CDS.1046 or Sphingosinicella_microcystinivorans_B9__.RAST.CDS.2072 or Sphingosinicella_microcystinivorans_B9__.RAST.CDS.3316 or Sphingosinicella_microcystinivorans_B9__.RAST.CDS.3445 or Sphingosinicella_microcystinivorans_B9__.RAST.CDS.3664 or Sphingosinicella_microcystinivorans_B9__.RAST.CDS.3176 or Sphingosinicella_microcystinivorans_B9__.RAST.CDS.3330.
- 8-methyl-3-hydroxy-decanoyl-ACP → 8-methyl-trans-dec-2-enoyl-ACP + H2O in the cytosol. 8-methyl-3-hydroxy-decanoyl-ACP hydro-lyase (EC 4.2.1.59), no gene assigned.
- 8-methyl-trans-dec-2-enoyl-ACP + H+ + NADH → 8-methyl-decanoyl-ACP + NAD+ in the cytosol. 8-methyl-trans-dec-2-enoyl-ACPNAD+ oxidoreductase (A-specific) (EC 1.3.1.9), encoded by Sphingosinicella_microcystinivorans_B9__.RAST.CDS.2232.
- 8-methyl-decanoyl-ACP + H+ + Malonyl-[acyl-carrier protein] → 10-methyl-3-oxo-dodecanoyl-ACP + acyl carrier protein + CO2 in the cytosol. 8-methyl-decanoyl-ACPmalonyl-[acyl-carrier-protein] C-acyltransferase (decarboxylating) (EC 2.3.1.41), encoded by Sphingosinicella_microcystinivorans_B9__.RAST.CDS.339 and Sphingosinicella_microcystinivorans_B9__.RAST.CDS.2890.
- 10-methyl-3-oxo-dodecanoyl-ACP + H+ + NADPH ⇌ 10-methyl-3-hydroxy-dodecanoyl-ACP + NADP+ in the cytosol. 10-methyl-3-oxo-dodecanoyl-ACPNADP+ oxidoreductase (EC 1.1.1.100), encoded by Sphingosinicella_microcystinivorans_B9__.RAST.CDS.1687 or Sphingosinicella_microcystinivorans_B9__.RAST.CDS.638 or Sphingosinicella_microcystinivorans_B9__.RAST.CDS.3334 or Sphingosinicella_microcystinivorans_B9__.RAST.CDS.1421 or Sphingosinicella_microcystinivorans_B9__.RAST.CDS.2839 or Sphingosinicella_microcystinivorans_B9__.RAST.CDS.193 or Sphingosinicella_microcystinivorans_B9__.RAST.CDS.3445 or Sphingosinicella_microcystinivorans_B9__.RAST.CDS.3316 or Sphingosinicella_microcystinivorans_B9__.RAST.CDS.3664 or Sphingosinicella_microcystinivorans_B9__.RAST.CDS.3176 or Sphingosinicella_microcystinivorans_B9__.RAST.CDS.3330 or Sphingosinicella_microcystinivorans_B9__.RAST.CDS.972 or Sphingosinicella_microcystinivorans_B9__.RAST.CDS.1046 or Sphingosinicella_microcystinivorans_B9__.RAST.CDS.2072 or Sphingosinicella_microcystinivorans_B9__.RAST.CDS.2053 or Sphingosinicella_microcystinivorans_B9__.RAST.CDS.1070 or Sphingosinicella_microcystinivorans_B9__.RAST.CDS.926 or Sphingosinicella_microcystinivorans_B9__.RAST.CDS.2901 or Sphingosinicella_microcystinivorans_B9__.RAST.CDS.1058 or Sphingosinicella_microcystinivorans_B9__.RAST.CDS.98 or Sphingosinicella_microcystinivorans_B9__.RAST.CDS.103 or Sphingosinicella_microcystinivorans_B9__.RAST.CDS.341.
- 10-methyl-3-hydroxy-dodecanoyl-ACP → 10-methyl-trans-dodec-2-enoyl-ACP + H2O in the cytosol. 10-methyl-3-hydroxy-dodecanoyl-ACP hydro-lyase (EC 4.2.1.59), no gene assigned.
- 10-methyl-trans-dodec-2-enoyl-ACP + H+ + NADH → 10-methyl-dodecanoyl-ACP + NAD+ in the cytosol. 10-methyl-trans-dodec-2-enoyl-ACPNAD+ oxidoreductase (A-specific) (EC 1.3.1.9), encoded by Sphingosinicella_microcystinivorans_B9__.RAST.CDS.2232.
- 10-methyl-dodecanoyl-ACP + H+ + Malonyl-[acyl-carrier protein] → 12-methyl-3-oxo-tetra-decanoyl-ACP + acyl carrier protein + CO2 in the cytosol. 10-methyl-dodecanoyl-ACPmalonyl-[acyl-carrier-protein] C-acyltransferase (decarboxylating) (EC 2.3.1.41), encoded by Sphingosinicella_microcystinivorans_B9__.RAST.CDS.2890 and Sphingosinicella_microcystinivorans_B9__.RAST.CDS.339.
- 12-methyl-3-oxo-tetra-decanoyl-ACP + H+ + NADPH ⇌ 12-methyl-3-hydroxy-tetra-decanoyl-ACP + NADP+ in the cytosol. 12-methyl-3-oxo-tetra-decanoyl-ACPNADP+ oxidoreductase (EC 1.1.1.100), encoded by Sphingosinicella_microcystinivorans_B9__.RAST.CDS.2072 or Sphingosinicella_microcystinivorans_B9__.RAST.CDS.1046 or Sphingosinicella_microcystinivorans_B9__.RAST.CDS.972 or Sphingosinicella_microcystinivorans_B9__.RAST.CDS.3664 or Sphingosinicella_microcystinivorans_B9__.RAST.CDS.3176 or Sphingosinicella_microcystinivorans_B9__.RAST.CDS.3330 or Sphingosinicella_microcystinivorans_B9__.RAST.CDS.3445 or Sphingosinicella_microcystinivorans_B9__.RAST.CDS.3316 or Sphingosinicella_microcystinivorans_B9__.RAST.CDS.1421 or Sphingosinicella_microcystinivorans_B9__.RAST.CDS.2839 or Sphingosinicella_microcystinivorans_B9__.RAST.CDS.193 or Sphingosinicella_microcystinivorans_B9__.RAST.CDS.3334 or Sphingosinicella_microcystinivorans_B9__.RAST.CDS.638 or Sphingosinicella_microcystinivorans_B9__.RAST.CDS.1687 or Sphingosinicella_microcystinivorans_B9__.RAST.CDS.341 or Sphingosinicella_microcystinivorans_B9__.RAST.CDS.103 or Sphingosinicella_microcystinivorans_B9__.RAST.CDS.98 or Sphingosinicella_microcystinivorans_B9__.RAST.CDS.2901 or Sphingosinicella_microcystinivorans_B9__.RAST.CDS.1058 or Sphingosinicella_microcystinivorans_B9__.RAST.CDS.1070 or Sphingosinicella_microcystinivorans_B9__.RAST.CDS.926 or Sphingosinicella_microcystinivorans_B9__.RAST.CDS.2053.
- 12-methyl-3-hydroxy-tetra-decanoyl-ACP → 12-methyl-trans-tetra-dec-2-enoyl-ACP + H2O in the cytosol. 12-methyl-3-hydroxy-tetra-decanoyl-ACP hydro-lyase (EC 4.2.1.59), no gene assigned.
- 12-methyl-trans-tetra-dec-2-enoyl-ACP + H+ + NADH → 12-methyl-tetra-decanoyl-ACP + NAD+ in the cytosol. 12-methyl-trans-tetra-dec-2-enoyl-ACPNAD+ oxidoreductase (A-specific) (EC 1.3.1.9), encoded by Sphingosinicella_microcystinivorans_B9__.RAST.CDS.2232.
- 12-methyl-tetra-decanoyl-ACP + H+ + Malonyl-[acyl-carrier protein] → 14-methyl-3-oxo-hexa-decanoyl-ACP + acyl carrier protein + CO2 in the cytosol. 12-methyl-tetra-decanoyl-ACPmalonyl-[acyl-carrier-protein] C-acyltransferase (decarboxylating) (EC 2.3.1.41), encoded by Sphingosinicella_microcystinivorans_B9__.RAST.CDS.2890 and Sphingosinicella_microcystinivorans_B9__.RAST.CDS.339.
- 14-methyl-3-oxo-hexa-decanoyl-ACP + H+ + NADPH ⇌ 14-methyl-3-hydroxy-hexa-decanoyl-ACP + NADP+ in the cytosol. 14-methyl-3-oxo-hexa-decanoyl-ACPNADP+ oxidoreductase (EC 1.1.1.100), encoded by Sphingosinicella_microcystinivorans_B9__.RAST.CDS.2072 or Sphingosinicella_microcystinivorans_B9__.RAST.CDS.972 or Sphingosinicella_microcystinivorans_B9__.RAST.CDS.1046 or Sphingosinicella_microcystinivorans_B9__.RAST.CDS.3176 or Sphingosinicella_microcystinivorans_B9__.RAST.CDS.3330 or Sphingosinicella_microcystinivorans_B9__.RAST.CDS.3664 or Sphingosinicella_microcystinivorans_B9__.RAST.CDS.3316 or Sphingosinicella_microcystinivorans_B9__.RAST.CDS.3445 or Sphingosinicella_microcystinivorans_B9__.RAST.CDS.193 or Sphingosinicella_microcystinivorans_B9__.RAST.CDS.2839 or Sphingosinicella_microcystinivorans_B9__.RAST.CDS.1421 or Sphingosinicella_microcystinivorans_B9__.RAST.CDS.638 or Sphingosinicella_microcystinivorans_B9__.RAST.CDS.3334 or Sphingosinicella_microcystinivorans_B9__.RAST.CDS.1687 or Sphingosinicella_microcystinivorans_B9__.RAST.CDS.341 or Sphingosinicella_microcystinivorans_B9__.RAST.CDS.103 or Sphingosinicella_microcystinivorans_B9__.RAST.CDS.98 or Sphingosinicella_microcystinivorans_B9__.RAST.CDS.1058 or Sphingosinicella_microcystinivorans_B9__.RAST.CDS.2901 or Sphingosinicella_microcystinivorans_B9__.RAST.CDS.926 or Sphingosinicella_microcystinivorans_B9__.RAST.CDS.1070 or Sphingosinicella_microcystinivorans_B9__.RAST.CDS.2053.
- 14-methyl-3-hydroxy-hexa-decanoyl-ACP → 14-methyl-trans-hexa-dec-2-enoyl-ACP + H2O in the cytosol. 14-methyl-3-hydroxy-hexa-decanoyl-ACP hydro-lyase (EC 4.2.1.59), no gene assigned.
- 14-methyl-trans-hexa-dec-2-enoyl-ACP + H+ + NADH → 14-methyl-hexa-decanoyl-ACP + NAD+ in the cytosol. 14-methyl-trans-hexa-dec-2-enoyl-ACPNAD+ oxidoreductase (A-specific) (EC 1.3.1.9), encoded by Sphingosinicella_microcystinivorans_B9__.RAST.CDS.2232.
- H+ + NADH + trans-Dec-2-enoyl-[acyl-carrier protein] → Decanoyl-ACP (n-C10:0ACP) + NAD+ in the cytosol. enoyl-[acyl-carrier-protein] reductase (NADH) (n-C10:0) (EC 1.3.1.9), encoded by Sphingosinicella_microcystinivorans_B9__.RAST.CDS.2232.
- Decanoyl-ACP (n-C10:0ACP) + H+ + Malonyl-[acyl-carrier protein] → 3-Oxododecanoyl-[acyl-carrier protein] + acyl carrier protein + CO2 in the cytosol. 3-oxoacyl-[acyl-carrier-protein] synthase (n-C12:0) (EC 2.3.1.41), encoded by Sphingosinicella_microcystinivorans_B9__.RAST.CDS.2890 and Sphingosinicella_microcystinivorans_B9__.RAST.CDS.339.
- 3-Oxododecanoyl-[acyl-carrier protein] + H+ + NADPH ⇌ (R)-3-Hydroxydodecanoyl-[acyl-carrier protein] + NADP+ in the cytosol. 3-oxoacyl-[acyl-carrier-protein] reductase (n-C12:0) (EC 1.1.1.100), encoded by Sphingosinicella_microcystinivorans_B9__.RAST.CDS.2072 or Sphingosinicella_microcystinivorans_B9__.RAST.CDS.972 or Sphingosinicella_microcystinivorans_B9__.RAST.CDS.1046 or Sphingosinicella_microcystinivorans_B9__.RAST.CDS.3330 or Sphingosinicella_microcystinivorans_B9__.RAST.CDS.3176 or Sphingosinicella_microcystinivorans_B9__.RAST.CDS.3664 or Sphingosinicella_microcystinivorans_B9__.RAST.CDS.3316 or Sphingosinicella_microcystinivorans_B9__.RAST.CDS.3445 or Sphingosinicella_microcystinivorans_B9__.RAST.CDS.193 or Sphingosinicella_microcystinivorans_B9__.RAST.CDS.2839 or Sphingosinicella_microcystinivorans_B9__.RAST.CDS.1421 or Sphingosinicella_microcystinivorans_B9__.RAST.CDS.638 or Sphingosinicella_microcystinivorans_B9__.RAST.CDS.3334 or Sphingosinicella_microcystinivorans_B9__.RAST.CDS.1687 or Sphingosinicella_microcystinivorans_B9__.RAST.CDS.341 or Sphingosinicella_microcystinivorans_B9__.RAST.CDS.103 or Sphingosinicella_microcystinivorans_B9__.RAST.CDS.98 or Sphingosinicella_microcystinivorans_B9__.RAST.CDS.1058 or Sphingosinicella_microcystinivorans_B9__.RAST.CDS.2901 or Sphingosinicella_microcystinivorans_B9__.RAST.CDS.926 or Sphingosinicella_microcystinivorans_B9__.RAST.CDS.1070 or Sphingosinicella_microcystinivorans_B9__.RAST.CDS.2053.